Severe drought

Organism: Physcomitrella patens
Source: Plant Reactome R-PPA-9928831

Inferred computationally, by protein orthology, from the curated rice pathway; names of forms and residue numbers follow that pathway's proteins.

Part of: Flowering under drought stress

Steps (the source gives no order; links and order are inferred where one step's product is used by another):

Step 1. Expression of RCN1
Outputs: Homologues of RCN1
Compartment: nucleoplasm
Activators (+): Homologues of OsAREB8
Where:
  Homologues of RCN1 = any of LOC112294611, LOC112291794, LOC112280101, LOC112272787
  Homologues of OsAREB8 = any of Pp3c20_7230, LOC112276232, Pp3c20_7290
Followed by: step 2

Step 2. Translocation of RCN1
Inputs: Homologues of RCN1 [nucleoplasm]
Outputs: Homologues of RCN1 [cytosol]
Followed by: step 3

Step 3. Formation of RCN:14-3-3 tetramer
Inputs: 2 LOC112280196 + 2 Homologues of RCN1
Outputs: RCN:14-3-3 tetramer
Compartment: cytosol
Where:
  RCN:14-3-3 tetramer = complex of 2 LOC112280196, 2 Homologues of RCN1
Followed by: step 4

Step 4. Translocation of RCN:14-3-3 tetramer
Inputs: RCN:14-3-3 tetramer [cytosol]
Outputs: RCN:14-3-3 tetramer [nucleoplasm]

Participating genes (8): LOC112272787, LOC112276232, LOC112280101, LOC112280196, LOC112291794, LOC112294611, Pp3c20_7230, Pp3c20_7290